EMBL GEMs Xanthomonas maliensis M97: Inorganic Ion Transport and Metabolism
Organism: Xanthomonas maliensis M97
32 reactions and 27 genes.
The model file names no subsystems; reactions are grouped by the subsystem or pathway that their identifiers have in BiGG, VMH, KEGG or MetaCyc, so a group may be only a fragment of its pathway.

1. Arsenate reductase, EC 1.20.4.1
   Arsenate + 2 Reduced glutathione → Arsenite + Oxidized glutathione + H2O  (cytosol)

2. Chloride transport out via proton antiport (2:1) (periplasm)
   H+ [cytosol] + 2 Chloride [periplasm] → 2 Chloride [cytosol] + H+ [periplasm]
   Genes: WP_022974052.1

3. Copper transport in via permease (no H+)
   Cu2+ [periplasm] → Cu2+ [cytosol]
   Genes: WP_022974770.1

4. Iron (II) transport via ABC system (periplasm)
   ATP [cytosol] + H2O [cytosol] + Fe2+ [periplasm] → ADP [cytosol] + Fe2+ [cytosol] + H+ [cytosol] + Phosphate [cytosol]
   Genes: WP_022972942.1

5. Iron (+2) transport in via permease (no H+)
   Fe2+ [periplasm] → Fe2+ [cytosol]
   Genes: WP_022974770.1

6. Fe-enterobactin transport via ABC system (periplasm), EC 3.6.3.34
   ATP [cytosol] + H2O [cytosol] + Fe-enterobactin [periplasm] → ADP [cytosol] + Fe-enterobactin [cytosol] + H+ [cytosol] + Phosphate [cytosol]

7. Fe-enterobactin reduction (Fe(III)-unloading)
   2 Fe-enterobactin + Reduced FMN → 2 Enterochelin + 2 Fe2+ + FMN + 2 H+  (cytosol)

8. Enterochelin transport (secretion periplasm)
   Enterochelin [periplasm] + H+ [periplasm] → H+ [cytosol] + Enterochelin [extracellular space]
   Genes: WP_022972161.1 or WP_031338680.1

9. Magnesium (+2) transport in via diffusion
   Magnesium [periplasm] → Magnesium [cytosol]
   Genes: WP_031339872.1

10. Magnesium (Mg+2) ABC transporter (ubtake, periplasm), EC 3.6.3.2
   ATP [cytosol] + H2O [cytosol] + Magnesium [periplasm] → ADP [cytosol] + H+ [cytosol] + Magnesium [cytosol] + Phosphate [cytosol]
   Genes: WP_022971873.1 or WP_022972799.1

11. Molybdate transport via ABC system (periplasm), EC 3.6.3.29
   ATP [cytosol] + H2O [cytosol] + Molybdate [periplasm] → ADP [cytosol] + H+ [cytosol] + Molybdate [cytosol] + Phosphate [cytosol]
   Genes: (WP_022970868.1 and WP_022970869.1 and WP_022970870.1) or (WP_022974488.1 and WP_022974489.1 and WP_031340951.1 and WP_052172321.1)

12. Sodium transport out via proton antiport (cytoplasm to periplasm)
   Sodium [cytosol] + H+ [periplasm] → H+ [cytosol] + Sodium [periplasm]
   Genes: WP_022973991.1

13. Ammonia reversible transport (periplasm)
   Ammonium [periplasm] ⇌ Ammonium [cytosol]
   Genes: WP_031340466.1 (can also be spontaneous)

14. Phosphate reversible transport via symport (periplasm)
   H+ [periplasm] + Phosphate [periplasm] ⇌ H+ [cytosol] + Phosphate [cytosol]
   Genes: WP_022972968.1

15. Phosphate transport via ABC system (uptake, periplasm), EC 3.6.3.27
   ATP [cytosol] + H2O [cytosol] + Phosphate [periplasm] → ADP [cytosol] + H+ [cytosol] + 2 Phosphate [cytosol]
   Genes: WP_022971103.1 and WP_022971104.1 and WP_022971105.1 and WP_031338680.1

16. Salmochelin S4 Fe III transport via ABC system periplasm
   ATP [cytosol] + H2O [cytosol] + Salmochelin-S4-Fe-III [periplasm] → ADP [cytosol] + H+ [cytosol] + Phosphate [cytosol] + Salmochelin-S4-Fe-III [cytosol]

17. Salmochelin S4 Fe III reduction Fe III unloading
   Reduced FMN + 2 Salmochelin-S4-Fe-III → 2 Fe2+ + FMN + 2 H+ + 2 Salmochelin-S4  (cytosol)

18. Salmochelin S4 transport secretion periplasm
   H+ [periplasm] + Salmochelin-S4 [periplasm] → H+ [cytosol] + Salmochelin-S4 [extracellular space]

19. Sulfate transport via ABC system (periplasm), EC 3.6.3.25
   ATP [cytosol] + H2O [cytosol] + Sulfate [periplasm] → ADP [cytosol] + H+ [cytosol] + Phosphate [cytosol] + Sulfate [cytosol]
   Genes: (WP_022970868.1 and WP_022970869.1 and WP_022970870.1) or (WP_022974488.1 and WP_022974489.1 and WP_031340951.1 and WP_052172321.1)

20. Thiosulfate transport via ABC system (periplasm), EC 3.6.3.25
   ATP [cytosol] + H2O [cytosol] + Thiosulfate [periplasm] → ADP [cytosol] + H+ [cytosol] + Phosphate [cytosol] + Thiosulfate [cytosol]
   Genes: WP_022974488.1 and WP_022974489.1 and WP_031340951.1 and WP_052172321.1

21. Cadmium (Cd+2) transport out via proton antiport (periplasm)
   Cadmium [cytosol] + H+ [periplasm] → H+ [cytosol] + Cadmium [periplasm]
   Genes: WP_022973363.1 or WP_031340160.1

22. Cadmium (+2) transport in via permease (no H+)
   Cadmium [periplasm] → Cadmium [cytosol]
   Genes: WP_022974770.1

23. Cobalt (Co+2) transport out via proton antiport (periplasm)
   Co2+ [cytosol] + H+ [periplasm] → H+ [cytosol] + Co2+ [periplasm]
   Genes: WP_022973363.1 or WP_031340160.1

24. Cobalt transport in via permease (no H+)
   Co2+ [periplasm] → Co2+ [cytosol]
   Genes: WP_022974770.1 or WP_031339872.1

25. Potassium transport in via proton symport (periplasm)
   H+ [periplasm] + Potassium [periplasm] → H+ [cytosol] + Potassium [cytosol]
   Genes: WP_022972668.1 or WP_022973825.1

26. Potassium transport out via proton antiport (periplasm)
   Potassium [cytosol] + H+ [periplasm] → H+ [cytosol] + Potassium [periplasm]
   Genes: WP_022971874.1 or WP_022973801.1

27. Manganese (Mn+2) transport out via proton antiport (periplasm)
   Mn2+ [cytosol] + H+ [periplasm] → H+ [cytosol] + Mn2+ [periplasm]
   Genes: WP_022973363.1 or WP_031340160.1

28. Manganese transport in via permease (no H+)
   Mn2+ [periplasm] → Mn2+ [cytosol]
   Genes: WP_022974770.1

29. Nickle (Ni+2) transport out via proton antiport (periplasm)
   Nickel [cytosol] + H+ [periplasm] → H+ [cytosol] + Nickel [periplasm]
   Genes: WP_022973363.1 or WP_031340160.1

30. Nickel (+2) transport in via permease (no H+)
   Nickel [periplasm] → Nickel [cytosol]
   Genes: WP_031339872.1

31. Zinc (Zn+2) transport out via proton antiport (periplasm)
   Zinc [cytosol] + H+ [periplasm] → H+ [cytosol] + Zinc [periplasm]
   Genes: WP_022973363.1 or WP_031340160.1

32. Zinc transport in via permease (no H+)
   Zinc [periplasm] → Zinc [cytosol]
   Genes: WP_022974770.1

Genes: WP_022973363.1, WP_031340160.1, WP_022974770.1, WP_022974052.1, WP_031339872.1, WP_022972942.1, WP_022972161.1, WP_031338680.1, WP_022972668.1, WP_022973825.1, WP_022971874.1, WP_022973801.1, WP_022971873.1, WP_022972799.1, WP_022970868.1, WP_022970869.1, WP_022970870.1, WP_022974488.1, WP_022974489.1, WP_031340951.1, WP_052172321.1, WP_022973991.1, WP_031340466.1, WP_022972968.1, WP_022971103.1, WP_022971104.1, WP_022971105.1